Organism: Salinimonas iocasae. Proteins placed by automatic annotation (unreviewed entries).

Sub-pathway: (R)-lactate from methylglyoxal
Step 2 of 2: hydroxyacylglutathione hydrolase (EC 3.1.2.6). Genes: gloB (FBQ74_06625, A0A5B7YCA1)
  an S-(2-hydroxyacyl)glutathione + H2O = a 2-hydroxy carboxylate + glutathione + H(+) [RHEA:21864]

Not placed at a step:
Other members. Genes: gloA (FBQ74_09510, A0A5B7YEL7)

Pathway: methylglyoxal degradation (secondary metabolite metabolism) in Salinimonas iocasae.
